AGORA2 Mogibacterium timidum ATCC 33093, a genome-scale metabolic model of Mogibacterium timidum ATCC 33093: subsystems with one or two reactions
Reactions are grouped by the subsystem they have in other AGORA2 strains.

1. Aminobutyraldehyde Dehydrogenase, EC 1.2.1.-, 1.2.1.19, 1.2.1.3
   4-Aminobutanal + H2O + NAD+ => 4-Aminobutanoate + 2 H+ + NADH  (cytoplasm)
   Genes: g.212219.CDS.336
2. Aspartate 1-Decarboxylase, EC 4.1.1.11, 4.1.1.15
   L-aspartate + H+ => beta-alanine + CO2  (cytoplasm)
   Genes: g.212219.CDS.158 or g.212219.CDS.36
Subsystem: Beta-alanine metabolism

1. S-adenosylmethione:2-demthylmenaquinone methyltransferase (menaquinone 8)
   2-Demethylmenaquinone 8 + S-Adenosyl-L-methionine <=> S-Adenosyl-L-homocysteine + H+ + Menaquinone 8  (cytoplasm)
Subsystem: Ubiquinone and other terpenoid-quinone biosynthesis

1. 4-carboxymuconolactone decarboxylase, EC 4.1.1.44
   2-Carboxy-2,5-dihydro-5-oxofuran-2-acetate + H+ => 5-Oxo-4,5-dihydrofuran-2-acetate + CO2  (cytoplasm)
   Genes: g.212219.CDS.224 or g.212219.CDS.254
Subsystem: Benzoate degradation

1. formimidoylglutamase, EC 3.5.3.8
   N-Formimidoyl-L-glutamate + H2O + H+ => Formamide + L-glutamate  (cytoplasm)
   Genes: g.212219.CDS.1298
2. Histidinol-phosphate aminotransferase (EC 2.6.1.9)
   2-Oxoglutarate + L-Histidinol phosphate <=> L-glutamate + 3-(Imidazol-4-yl)-2-oxopropyl phosphate  (cytoplasm)
   Genes: (g.212219.CDS.1454 or g.212219.CDS.255) and unknown gene
Subsystem: Histidine metabolism

1. L-Glutamate 5-Semialdehyde Dehydratase (Spontaneous)
   L-Glutamate 5-semialdehyde => 1-Pyrroline-5-carboxylate + H2O + H+  (cytoplasm)
2. Ornithine Decarboxylase, EC 4.1.1.17
   H+ + Ornithine => CO2 + Putrescine  (cytoplasm)
   Genes: g.212219.CDS.36
Subsystem: Urea cycle

1. Glutamyl-tRNA synthetase, EC 6.1.1.17
   ATP + L-glutamate + tRNA (Glu) => AMP + L-Glutamyl-tRNA(Glu) + Diphosphate  (cytoplasm)
   Genes: g.212219.CDS.489
Subsystem: tRNA Charging

1. GTP Cyclohydrolase I, EC 3.5.4.16
   GTP + H2O => 7,8-dihydroneopterin 3-triphosphate(4-) + Formate + H+  (cytoplasm)
   Genes: g.212219.CDS.1634 or g.212219.CDS.220
Subsystem: Tetrahydrobiopterin metabolism

1. inositol 2 dehydrogenase, EC 1.1.1.18
   myo-inositol + NAD+ => 2-Inosose + H+ + NADH  (cytoplasm)
   Genes: g.212219.CDS.705
Subsystem: Inositol phosphate metabolism

1. Isopentenyl-Diphosphate D-Isomerase, EC 5.3.3.2
   Isopentenyl diphosphate <=> Dimethylallyl diphosphate  (cytoplasm)
Subsystem: Squalene and cholesterol synthesis

1. 3-deoxy-manno-octulosonate cytidylyltransferase, EC 2.7.7.38
   CTP + 3-Deoxy-D-manno-2-octulosonate => CMP-3-deoxy-D-manno-octulosonate + Diphosphate  (cytoplasm)
   Genes: g.212219.CDS.1397
Subsystem: Lipopolysaccharide biosynthesis

1. 3-Sulfoalanine Carboxy-Lyase, EC 4.1.1.15, 4.1.1.29
   L-cysteate(1-) + H+ => CO2 + Taurine  (cytoplasm)
   Genes: g.212219.CDS.36
Subsystem: Taurine and hypotaurine metabolism

1. Nitrogenase, EC 1.19.6.1
   16 ATP + 8 Reduced ferredoxin + 16 H2O + 2 Nitrogen => 16 ADP + 8 Oxidized ferredoxin + 2 Hydrogen + 12 H+ + 4 Ammonium + 16 phosphate  (cytoplasm)
   Genes: g.212219.CDS.1644
Subsystem: Nitrogen metabolism

1. Inorganic Diphosphatase, EC 3.6.1.1
   H2O + Diphosphate => H+ + 2 phosphate  (cytoplasm)
   Genes: g.212219.CDS.786 or g.212219.CDS.1202
Subsystem: Oxidative phosphorylation

1. Retinol Dehydrogenase (All-Trans), EC 1.1.1.1, 1.1.1.105
   NAD+ + All-trans-Retinol <=> H+ + NADH + All-trans-Retinal  (cytoplasm)
   Genes: g.212219.CDS.5 or g.212219.CDS.350 or g.212219.CDS.1435
Subsystem: Vitamin A metabolism

1. RE1944, EC 2.3.1.65
   ATP + Lipoate <=> lipoyl-AMP(1-) + Diphosphate  (cytoplasm)
   Genes: g.212219.CDS.251
Subsystem: Lipoate metabolism

1. Selenophosphate Synthase, EC 2.7.9.3
   ATP + H2O + Selenide => AMP + phosphate + Selenophosphate  (cytoplasm)
   Genes: g.212219.CDS.618 or g.212219.CDS.673
Subsystem: Selenoamino acid metabolism

1. hydrogen peroxide reductase (thioredoxin), EC 1.11.1.7
   Hydrogen peroxide + Reduced thioredoxin => 2 H2O + Oxidized thioredoxin  (cytoplasm)
   Genes: g.212219.CDS.1444
Subsystem: ROS detoxification

1. Peptide-methionine thioredoxin-disulfide S-oxidoreductase
   H2O + Peptide-L-methionine + Oxidized thioredoxin <=> Peptide-L-methionine (R)-S-oxide + Reduced thioredoxin  (cytoplasm)
   Genes: g.212219.CDS.142
Subsystem: Others

1. Thioredoxin reductase (EC 1.8.1.9)
   H+ + NADPH + Oxidized thioredoxin <=> NADP+ + Reduced thioredoxin  (cytoplasm)
   Genes: g.212219.CDS.792
2. Thiosulfate thiol sulfurtransferase
   2 Reduced glutathione + thiosulfate(2-) <=> Oxidized glutathione + Hydrogen sulfide + Sulfite  (cytoplasm)
   Genes: g.212219.CDS.1249 or g.212219.CDS.60 or g.212219.CDS.106
Subsystem: Sulfur metabolism

1. UDPglucoseNAD+ oxidoreductase, EC 1.1.1.22
   H2O + 2 NAD+ + UDPglucose <=> 3 H+ + 2 NADH + UDP-D-glucuronate  (cytoplasm)
   Genes: g.212219.CDS.260
Subsystem: Pentose and glucuronate interconversions

1. ATP:(R)-Glycerate 3-Phosphotransferase Ec:2.7.1.31
   ATP + D-glycerate => 3-Phospho-D-glycerate + ADP + H+  (cytoplasm)
   Genes: g.212219.CDS.337
Subsystem: Unassigned

1. Alcohol Dehydrogenase Bile Acid Biosynthesis
   NAD+ + 5beta-cholestane-3alpha,7alpha,26-triol <=> H+ + NADH + 3alpha,7alpha-dihydroxy-5beta-cholestan-26-al  (cytoplasm)
   Genes: g.212219.CDS.350 or g.212219.CDS.1435 or g.212219.CDS.5
Subsystem: Bile acid synthesis